IMP biosynthesis via de novo pathway in Halopseudomonas yangmingensis

Class: Purine metabolism. Proteins placed by automatic annotation (unreviewed entries).

Sub-pathway: IMP from 5-formamido-1-(5-phospho-D-ribosyl)imidazole-4-carboxamide
Step 1 of 1: IMP cyclohydrolase (EC 3.5.4.10); phosphoribosylaminoimidazolecarboxamide formyltransferase (EC 2.1.2.3). Genes: purH (SAMN05216217_101179, A0A1I4NAR5)
  IMP + H2O = 5-formamido-1-(5-phospho-D-ribosyl)imidazole-4-carboxamide [RHEA:18445]
  (6R)-10-formyltetrahydrofolate + 5-amino-1-(5-phospho-beta-D-ribosyl)imidazole-4-carboxamide = 5-formamido-1-(5-phospho-D-ribosyl)imidazole-4-carboxamide + (6S)-5,6,7,8-tetrahydrofolate [RHEA:22192]

Sub-pathway: N(1)-(5-phospho-D-ribosyl)glycinamide from 5-phospho-alpha-D-ribose 1-diphosphate
Step 1 of 2: amidophosphoribosyltransferase (EC 2.4.2.14). Genes: purF (SAMN05216217_11154, A0A1I4SSI9)
  5-phospho-beta-D-ribosylamine + L-glutamate + diphosphate = 5-phospho-alpha-D-ribose 1-diphosphate + L-glutamine + H2O [RHEA:14905]
Step 2 of 2: phosphoribosylamine--glycine ligase (EC 6.3.4.13). Genes: purD (SAMN05216217_101178, A0A1I4NB22)
  5-phospho-beta-D-ribosylamine + glycine + ATP = N(1)-(5-phospho-beta-D-ribosyl)glycinamide + ADP + phosphate + H(+) [RHEA:17453]

Sub-pathway: N(2)-formyl-N(1)-(5-phospho-D-ribosyl)glycinamide from N(1)-(5-phospho-D-ribosyl)glycinamide (10-formyl THF route)
Step 1 of 1: phosphoribosylglycinamide formyltransferase 1 (EC 2.1.2.2). Genes: purN (SAMN05216217_101286, A0A1I4NG90)
  N(1)-(5-phospho-beta-D-ribosyl)glycinamide + (6R)-10-formyltetrahydrofolate = N(2)-formyl-N(1)-(5-phospho-beta-D-ribosyl)glycinamide + (6S)-5,6,7,8-tetrahydrofolate + H(+) [RHEA:15053]

Sub-pathway: N(2)-formyl-N(1)-(5-phospho-D-ribosyl)glycinamide from N(1)-(5-phospho-D-ribosyl)glycinamide (formate route)
Step 1 of 1: phosphoribosylglycinamide formyltransferase 2 (EC 6.3.1.21). Genes: purT (SAMN05216217_1014, A0A1I4N1L6)
  N(1)-(5-phospho-beta-D-ribosyl)glycinamide + formate + ATP = N(2)-formyl-N(1)-(5-phospho-beta-D-ribosyl)glycinamide + ADP + phosphate + H(+) [RHEA:24829]

Sub-pathway: 5-amino-1-(5-phospho-D-ribosyl)imidazole from N(2)-formyl-N(1)-(5-phospho-D-ribosyl)glycinamide
Step 1 of 2: phosphoribosylformylglycinamidine synthase (EC 6.3.5.3). Genes: purL (SAMN05216217_106122, A0A1I4RCP8)
  N(2)-formyl-N(1)-(5-phospho-beta-D-ribosyl)glycinamide + L-glutamine + ATP + H2O = 2-formamido-N(1)-(5-O-phospho-beta-D-ribosyl)acetamidine + L-glutamate + ADP + phosphate + H(+) [RHEA:17129]
Step 2 of 2: phosphoribosylformylglycinamidine cyclo-ligase (EC 6.3.3.1). Genes: purM (SAMN05216217_101287, A0A1I4NFJ5)
  2-formamido-N(1)-(5-O-phospho-beta-D-ribosyl)acetamidine + ATP = 5-amino-1-(5-phospho-beta-D-ribosyl)imidazole + ADP + phosphate + H(+) [RHEA:23032]

Sub-pathway: 5-amino-1-(5-phospho-D-ribosyl)imidazole-4-carboxylate from 5-amino-1-(5-phospho-D-ribosyl)imidazole (N5-CAIR route)
Step 1 of 2: 5-(carboxyamino)imidazole ribonucleotide synthase (EC 6.3.4.18). Genes: purK (SAMN05216217_105103, A0A1I4QXP3)
  5-amino-1-(5-phospho-beta-D-ribosyl)imidazole + hydrogencarbonate + ATP = 5-carboxyamino-1-(5-phospho-D-ribosyl)imidazole + ADP + phosphate + 2 H(+) [RHEA:19317]
Step 2 of 2: 5-(carboxyamino)imidazole ribonucleotide mutase (EC 5.4.99.18). Genes: purE (SAMN05216217_105102, A0A1I4QXQ8)
  5-carboxyamino-1-(5-phospho-D-ribosyl)imidazole + H(+) = 5-amino-1-(5-phospho-D-ribosyl)imidazole-4-carboxylate [RHEA:13193]

Sub-pathway: 5-amino-1-(5-phospho-D-ribosyl)imidazole-4-carboxamide from 5-amino-1-(5-phospho-D-ribosyl)imidazole-4-carboxylate
Step 1 of 2: phosphoribosylaminoimidazolesuccinocarboxamide synthase (EC 6.3.2.6). Genes: purC (SAMN05216217_101323, A0A1I4NHE9)
  5-amino-1-(5-phospho-D-ribosyl)imidazole-4-carboxylate + L-aspartate + ATP = (2S)-2-[5-amino-1-(5-phospho-beta-D-ribosyl)imidazole-4-carboxamido]succinate + ADP + phosphate + 2 H(+) [RHEA:22628]
Step 2 of 2: adenylosuccinate lyase (EC 4.3.2.2). Genes: SAMN05216217_104188 (A0A1I4QK24)
  (2S)-2-[5-amino-1-(5-phospho-beta-D-ribosyl)imidazole-4-carboxamido]succinate = 5-amino-1-(5-phospho-beta-D-ribosyl)imidazole-4-carboxamide + fumarate [RHEA:23920]
  N(6)-(1,2-dicarboxyethyl)-AMP = fumarate + AMP [RHEA:16853]

Sub-pathway: formate from 10-formyl-5,6,7,8-tetrahydrofolate
Step 1 of 1: formyltetrahydrofolate deformylase (EC 3.5.1.10). Genes: purU (SAMN05216217_109113, A0A1I4SC37)
  (6R)-10-formyltetrahydrofolate + H2O = (6S)-5,6,7,8-tetrahydrofolate + formate + H(+) [RHEA:19833]
